One subsystem of AGORA2 Enterococcus faecalis ERR2221314, a genome-scale metabolic model of Enterococcus faecalis ERR2221314, version 2.01: 158 reactions and 161 genes (part 2 of 2).

- ATP [cytosol] + Glycyl-L-methionine [extracellular space] + H2O [cytosol] => ADP [cytosol] + Glycyl-L-methionine [cytosol] + H+ [cytosol] + phosphate [cytosol]. Glycyl-L-methionine transport via ABC system, encoded by (ERR2221314.contigs.RAST.CDS.941 or ERR2221314.contigs.RAST.CDS.637) or (ERR2221314.contigs.RAST.CDS.635 or ERR2221314.contigs.RAST.CDS.939) or (ERR2221314.contigs.RAST.CDS.942 or ERR2221314.contigs.RAST.CDS.636) or (ERR2221314.contigs.RAST.CDS.2586 or ERR2221314.contigs.RAST.CDS.836 or ERR2221314.contigs.RAST.CDS.938 or ERR2221314.contigs.RAST.CDS.632 or ERR2221314.contigs.RAST.CDS.921 or ERR2221314.contigs.RAST.CDS.472 or ERR2221314.contigs.RAST.CDS.777 or ERR2221314.contigs.RAST.CDS.1228 or ERR2221314.contigs.RAST.CDS.225 or ERR2221314.contigs.RAST.CDS.31 or ERR2221314.contigs.RAST.CDS.1069 or ERR2221314.contigs.RAST.CDS.778). MetaNetX MNXR66730.
- ATP [cytosol] + Glycylphenylalanine [extracellular space] + H2O [cytosol] => ADP [cytosol] + Glycylphenylalanine [cytosol] + H+ [cytosol] + phosphate [cytosol]. Glycyl-L-phenylalanine transport via ABC system, encoded by (ERR2221314.contigs.RAST.CDS.637 or ERR2221314.contigs.RAST.CDS.941) or (ERR2221314.contigs.RAST.CDS.939 or ERR2221314.contigs.RAST.CDS.635) or (ERR2221314.contigs.RAST.CDS.942 or ERR2221314.contigs.RAST.CDS.636) or (ERR2221314.contigs.RAST.CDS.1228 or ERR2221314.contigs.RAST.CDS.777 or ERR2221314.contigs.RAST.CDS.921 or ERR2221314.contigs.RAST.CDS.472 or ERR2221314.contigs.RAST.CDS.632 or ERR2221314.contigs.RAST.CDS.2586 or ERR2221314.contigs.RAST.CDS.836 or ERR2221314.contigs.RAST.CDS.938 or ERR2221314.contigs.RAST.CDS.778 or ERR2221314.contigs.RAST.CDS.1069 or ERR2221314.contigs.RAST.CDS.225 or ERR2221314.contigs.RAST.CDS.31). MetaNetX MNXR29610.
- ATP [cytosol] + Glycylproline [extracellular space] + H2O [cytosol] => ADP [cytosol] + Glycylproline [cytosol] + H+ [cytosol] + phosphate [cytosol]. Glycyl-L-proline transport via ABC system, encoded by (ERR2221314.contigs.RAST.CDS.941 or ERR2221314.contigs.RAST.CDS.637) or (ERR2221314.contigs.RAST.CDS.635 or ERR2221314.contigs.RAST.CDS.939) or (ERR2221314.contigs.RAST.CDS.942 or ERR2221314.contigs.RAST.CDS.636) or (ERR2221314.contigs.RAST.CDS.778 or ERR2221314.contigs.RAST.CDS.31 or ERR2221314.contigs.RAST.CDS.225 or ERR2221314.contigs.RAST.CDS.1069 or ERR2221314.contigs.RAST.CDS.632 or ERR2221314.contigs.RAST.CDS.921 or ERR2221314.contigs.RAST.CDS.472 or ERR2221314.contigs.RAST.CDS.938 or ERR2221314.contigs.RAST.CDS.2586 or ERR2221314.contigs.RAST.CDS.836 or ERR2221314.contigs.RAST.CDS.777 or ERR2221314.contigs.RAST.CDS.1228). MetaNetX MNXR27780.
- ATP [cytosol] + Glycyl-L-tyrosine [extracellular space] + H2O [cytosol] => ADP [cytosol] + Glycyl-L-tyrosine [cytosol] + H+ [cytosol] + phosphate [cytosol]. Glycyl-L-tyrosine transport via ABC system, encoded by (ERR2221314.contigs.RAST.CDS.941 or ERR2221314.contigs.RAST.CDS.637) or (ERR2221314.contigs.RAST.CDS.635 or ERR2221314.contigs.RAST.CDS.939) or (ERR2221314.contigs.RAST.CDS.942 or ERR2221314.contigs.RAST.CDS.636) or (ERR2221314.contigs.RAST.CDS.2586 or ERR2221314.contigs.RAST.CDS.938 or ERR2221314.contigs.RAST.CDS.836 or ERR2221314.contigs.RAST.CDS.632 or ERR2221314.contigs.RAST.CDS.472 or ERR2221314.contigs.RAST.CDS.921 or ERR2221314.contigs.RAST.CDS.777 or ERR2221314.contigs.RAST.CDS.1228 or ERR2221314.contigs.RAST.CDS.225 or ERR2221314.contigs.RAST.CDS.31 or ERR2221314.contigs.RAST.CDS.1069 or ERR2221314.contigs.RAST.CDS.778). MetaNetX MNXR29611.
- Glycine [extracellular space] + H+ [extracellular space] <=> Glycine [cytosol] + H+ [cytosol]. Glycine Reversible Transport via Proton Symport, no gene assigned. MetaNetX MNXR100368.
- Guanine [extracellular space] + H+ [extracellular space] => Guanine [cytosol] + H+ [cytosol]. guanine transport in via proton symport, no gene assigned.
- H2O [extracellular space] <=> H2O [cytosol]. H2O Transport via Diffusion, no gene assigned. MetaNetX MNXR98641.
- ATP [cytosol] + H2O [cytosol] + Protoheme [extracellular space] => ADP [cytosol] + H+ [cytosol] + Protoheme [cytosol] + phosphate [cytosol]. Heme transport via ABC system (EC 3.6.3.41), no gene assigned. MetaNetX MNXR76153.
- ATP [cytosol] + H2O [cytosol] + Hg2+ [cytosol] => ADP [cytosol] + H+ [cytosol] + Hg2+ [extracellular space] + phosphate [cytosol]. Mercury (Hg+2) ABC transporter, encoded by ERR2221314.contigs.RAST.CDS.1114 or ERR2221314.contigs.RAST.CDS.267 or ERR2221314.contigs.RAST.CDS.1619 or ERR2221314.contigs.RAST.CDS.600. MetaNetX MNXR2956.
- H+ [extracellular space] + L-histidine [extracellular space] <=> H+ [cytosol] + L-histidine [cytosol]. L-histidine reversible transport via proton symport, no gene assigned. MetaNetX MNXR2972.
- Hypoxanthine [extracellular space] <=> Hypoxanthine [cytosol]. Hypoxanthine Transport, encoded by ERR2221314.contigs.RAST.CDS.2707 or ERR2221314.contigs.RAST.CDS.295. MetaNetX MNXR100749.
- H+ [extracellular space] + L-isoleucine [extracellular space] <=> H+ [cytosol] + L-isoleucine [cytosol]. L-isoleucine reversible transport via proton symport, encoded by ERR2221314.contigs.RAST.CDS.2442. MetaNetX MNXR3095.
- Lactose [extracellular space] + Phosphoenolpyruvate [cytosol] => Lactose 6-phosphate [cytosol] + Pyruvate [cytosol]. Lactose transport via PEP:Pyr PTS (EC 2.8.3.1), encoded by ERR2221314.contigs.RAST.CDS.208 or ERR2221314.contigs.RAST.CDS.209 or ERR2221314.contigs.RAST.CDS.208. MetaNetX MNXR3198.
- H+ [extracellular space] + L-leucine [extracellular space] <=> H+ [cytosol] + L-leucine [cytosol]. L-leucine reversible transport via proton symport, encoded by ERR2221314.contigs.RAST.CDS.2442. MetaNetX MNXR3223.
- H+ [extracellular space] + L-lysine [extracellular space] <=> H+ [cytosol] + L-lysine [cytosol]. L-lysine reversible transport via proton symport, no gene assigned. MetaNetX MNXR3355.
- H+ [extracellular space] + L-lactate [extracellular space] <=> H+ [cytosol] + L-lactate [cytosol]. L-Lactate Reversible Transport via Proton Symport, no gene assigned. MetaNetX MNXR101277.
- ATP [cytosol] + H2O [cytosol] + Maltohexaose [extracellular space] => ADP [cytosol] + H+ [cytosol] + Maltohexaose [cytosol] + phosphate [cytosol]. maltohexaose transport via ABC system, encoded by ERR2221314.contigs.RAST.CDS.1487 or ERR2221314.contigs.RAST.CDS.1486 or ERR2221314.contigs.RAST.CDS.1488. MetaNetX MNXR55687.
- ATP [cytosol] + H2O [cytosol] + maltotriose [extracellular space] => ADP [cytosol] + H+ [cytosol] + maltotriose [cytosol] + phosphate [cytosol]. Maltotriose transport via ABC system (EC 3.6.3), encoded by unknown gene and ERR2221314.contigs.RAST.CDS.1486 and ERR2221314.contigs.RAST.CDS.1487 and ERR2221314.contigs.RAST.CDS.1488. MetaNetX MNXR55689.
- ATP [cytosol] + H2O [cytosol] + Maltose [extracellular space] => ADP [cytosol] + H+ [cytosol] + Maltose [cytosol] + phosphate [cytosol]. maltose transport via ABC system (EC 3.6.3.19), encoded by (ERR2221314.contigs.RAST.CDS.1169 and ERR2221314.contigs.RAST.CDS.1167 and ERR2221314.contigs.RAST.CDS.1168) or ERR2221314.contigs.RAST.CDS.663 or (ERR2221314.contigs.RAST.CDS.1488 and ERR2221314.contigs.RAST.CDS.1487 and ERR2221314.contigs.RAST.CDS.1486). MetaNetX MNXR3403.
- Maltose [extracellular space] + Phosphoenolpyruvate [cytosol] => Maltose 6-phosphate [cytosol] + Pyruvate [cytosol]. maltose transport via PEP:Pyr PTS, encoded by (ERR2221314.contigs.RAST.CDS.2617 or ERR2221314.contigs.RAST.CDS.682) and ERR2221314.contigs.RAST.CDS.538 and unknown gene and (ERR2221314.contigs.RAST.CDS.2617 or ERR2221314.contigs.RAST.CDS.682). MetaNetX MNXR3404.
- H+ [extracellular space] + L-malate [extracellular space] <=> H+ [cytosol] + L-malate [cytosol]. L-malate reversible transport via proton symport, no gene assigned. MetaNetX MNXR3409.
- ATP [cytosol] + H2O [cytosol] + D-Mannose [extracellular space] => ADP [cytosol] + H+ [cytosol] + D-Mannose [cytosol] + phosphate [cytosol]. mannose transport via ABC transporter, no gene assigned.
- D-Mannose [extracellular space] + Phosphoenolpyruvate [cytosol] => D-Mannose 6-phosphate [cytosol] + Pyruvate [cytosol]. D-mannose transport via PEP:Pyr PTS, encoded by (ERR2221314.contigs.RAST.CDS.1046 or ERR2221314.contigs.RAST.CDS.2622 or ERR2221314.contigs.RAST.CDS.2065) or ((ERR2221314.contigs.RAST.CDS.2067 or ERR2221314.contigs.RAST.CDS.2624 or ERR2221314.contigs.RAST.CDS.2625 or ERR2221314.contigs.RAST.CDS.1825) and ERR2221314.contigs.RAST.CDS.538 and (ERR2221314.contigs.RAST.CDS.2624 or ERR2221314.contigs.RAST.CDS.2068) and unknown gene and (ERR2221314.contigs.RAST.CDS.2066 or ERR2221314.contigs.RAST.CDS.1045 or ERR2221314.contigs.RAST.CDS.2623)). MetaNetX MNXR3429.
- ATP [cytosol] + H2O [cytosol] + L-methionyl-L-alanine [extracellular space] => ADP [cytosol] + H+ [cytosol] + L-methionyl-L-alanine [cytosol] + phosphate [cytosol]. L-methionyl-L-alanine transport via ABC system, encoded by (ERR2221314.contigs.RAST.CDS.637 or ERR2221314.contigs.RAST.CDS.941) or (ERR2221314.contigs.RAST.CDS.635 or ERR2221314.contigs.RAST.CDS.939) or (ERR2221314.contigs.RAST.CDS.636 or ERR2221314.contigs.RAST.CDS.942) or (ERR2221314.contigs.RAST.CDS.921 or ERR2221314.contigs.RAST.CDS.472 or ERR2221314.contigs.RAST.CDS.632 or ERR2221314.contigs.RAST.CDS.2586 or ERR2221314.contigs.RAST.CDS.836 or ERR2221314.contigs.RAST.CDS.938 or ERR2221314.contigs.RAST.CDS.1228 or ERR2221314.contigs.RAST.CDS.777 or ERR2221314.contigs.RAST.CDS.778 or ERR2221314.contigs.RAST.CDS.1069 or ERR2221314.contigs.RAST.CDS.31 or ERR2221314.contigs.RAST.CDS.225). MetaNetX MNXR79907.
- ATP [cytosol] + H2O [cytosol] + D-Methionine [extracellular space] => ADP [cytosol] + H+ [cytosol] + D-Methionine [cytosol] + phosphate [cytosol]. D-methionine transport via ABC system, encoded by (ERR2221314.contigs.RAST.CDS.1537 or ERR2221314.contigs.RAST.CDS.1031 or ERR2221314.contigs.RAST.CDS.2182) and (ERR2221314.contigs.RAST.CDS.1538 or ERR2221314.contigs.RAST.CDS.2183) and unknown gene. MetaNetX MNXR3489.
- ATP [cytosol] + H2O [cytosol] + L-Methionine Sulfoxide [extracellular space] => ADP [cytosol] + H+ [cytosol] + L-Methionine Sulfoxide [cytosol] + phosphate [cytosol]. L-methionine S-oxide transport via ABC system, encoded by (ERR2221314.contigs.RAST.CDS.1537 or ERR2221314.contigs.RAST.CDS.2182 or ERR2221314.contigs.RAST.CDS.1031) and (ERR2221314.contigs.RAST.CDS.1538 or ERR2221314.contigs.RAST.CDS.2183) and unknown gene. MetaNetX MNXR3496.
- ATP [cytosol] + H2O [cytosol] + L-methionine-R-sulfoxide [extracellular space] => ADP [cytosol] + H+ [cytosol] + L-methionine-R-sulfoxide [cytosol] + phosphate [cytosol]. L-methionine R-oxide transport via ABC system, encoded by (ERR2221314.contigs.RAST.CDS.1538 or ERR2221314.contigs.RAST.CDS.2183) and (ERR2221314.contigs.RAST.CDS.1537 or ERR2221314.contigs.RAST.CDS.1031 or ERR2221314.contigs.RAST.CDS.2182) and unknown gene. MetaNetX MNXR27805.
- ATP [cytosol] + H2O [cytosol] + L-methionine [extracellular space] => ADP [cytosol] + H+ [cytosol] + L-methionine [cytosol] + phosphate [cytosol]. L-methionine transport via ABC system, encoded by (ERR2221314.contigs.RAST.CDS.1537 or ERR2221314.contigs.RAST.CDS.1031 or ERR2221314.contigs.RAST.CDS.2182) and (ERR2221314.contigs.RAST.CDS.1538 or ERR2221314.contigs.RAST.CDS.2183) and unknown gene. MetaNetX MNXR3503.
- Menaquinone 8 [cytosol] <=> Menaquinone 8 [extracellular space]. Menaquinone Secretion/ Uptake (Menaquinone 8), no gene assigned.
- D-Mannitol [extracellular space] + Phosphoenolpyruvate [cytosol] => D-Mannitol 1-phosphate [cytosol] + Pyruvate [cytosol]. mannitol transport via PEP:Pyr PTS, encoded by unknown gene and (ERR2221314.contigs.RAST.CDS.1776 or ERR2221314.contigs.RAST.CDS.1780) and (ERR2221314.contigs.RAST.CDS.1776 or ERR2221314.contigs.RAST.CDS.1780) and ERR2221314.contigs.RAST.CDS.538 and (ERR2221314.contigs.RAST.CDS.1778 or ERR2221314.contigs.RAST.CDS.1781). MetaNetX MNXR38088.
- ATP [cytosol] + H2O [cytosol] + Mn2+ [extracellular space] => ADP [cytosol] + H+ [cytosol] + Mn2+ [cytosol] + phosphate [cytosol]. manganese transport via ABC system (EC 3.6.3.35), encoded by unknown gene and (ERR2221314.contigs.RAST.CDS.116 or ERR2221314.contigs.RAST.CDS.2178) and (ERR2221314.contigs.RAST.CDS.2177 or ERR2221314.contigs.RAST.CDS.115) and (ERR2221314.contigs.RAST.CDS.2176 or ERR2221314.contigs.RAST.CDS.114). MetaNetX MNXR19986.
- H+ [extracellular space] + Mn2+ [extracellular space] => H+ [cytosol] + Mn2+ [cytosol]. manganese transport in via proton symport, encoded by ERR2221314.contigs.RAST.CDS.34 or ERR2221314.contigs.RAST.CDS.2019. MetaNetX MNXR69476.
- Menaquinone 7 [cytosol] => Menaquinone 7 [extracellular space]. Menaquinone 7 secretion, no gene assigned.
- 5-Methyltetrahydrofolate [cytosol] => 5-Methyltetrahydrofolate [extracellular space]. Transport of Thf, Extracellular, no gene assigned.
- H+ [cytosol] + Nicotinate [cytosol] <=> H+ [extracellular space] + Nicotinate [extracellular space]. Nicotinic acid transport by proton symport reversible, no gene assigned.
- H+ [extracellular space] + Sodium [cytosol] <=> H+ [cytosol] + Sodium [extracellular space]. Sodium Proton Antiporter (H:Na Is 1:1), encoded by (ERR2221314.contigs.RAST.CDS.2348 or ERR2221314.contigs.RAST.CDS.1723) or (unknown gene and (ERR2221314.contigs.RAST.CDS.2348 or ERR2221314.contigs.RAST.CDS.1723)). MetaNetX MNXR101803.
- Ammonium [extracellular space] <=> Ammonium [cytosol]. Transport of Ammonium ion (EC 3.2.1.18), no gene assigned. MetaNetX MNXR82602.
- H+ [extracellular space] + Nitrite [extracellular space] <=> H+ [cytosol] + Nitrite [cytosol]. nitrite transport in via proton symport, reversible, encoded by ERR2221314.contigs.RAST.CDS.499 or ERR2221314.contigs.RAST.CDS.2555. MetaNetX MNXR101984.
- ATP [cytosol] + H2O [cytosol] + Nitrate [extracellular space] => ADP [cytosol] + H+ [cytosol] + Nitrate [cytosol] + phosphate [cytosol]. nitrate transport via ABC system, no gene assigned. MetaNetX MNXR19979.
- O2 [extracellular space] => O2 [cytosol]. O2 transport in via diffusion, no gene assigned.
- H+ [extracellular space] + octadecanoate (n-C18:0) [extracellular space] => H+ [cytosol] + octadecanoate (n-C18:0) [cytosol]. Octadecanoate transport via proton symport, no gene assigned. MetaNetX MNXR3943.
- ATP [cytosol] + H2O [cytosol] + Lead [cytosol] => ADP [cytosol] + H+ [cytosol] + Lead [extracellular space] + phosphate [cytosol]. Lead (Pb+2) ABC transporter, encoded by ERR2221314.contigs.RAST.CDS.1114 or ERR2221314.contigs.RAST.CDS.267 or ERR2221314.contigs.RAST.CDS.1619 or ERR2221314.contigs.RAST.CDS.600. MetaNetX MNXR94339.
- H+ [extracellular space] + L-phenylalanine [extracellular space] <=> H+ [cytosol] + L-phenylalanine [cytosol]. L-phenylalanine reversible transport via proton symport, no gene assigned. MetaNetX MNXR29122.
- ATP [cytosol] + H2O [cytosol] + phosphate [extracellular space] => ADP [cytosol] + H+ [cytosol] + 2 phosphate [cytosol]. phosphate transport via ABC system (EC 3.6.3.27), encoded by ERR2221314.contigs.RAST.CDS.869 and (ERR2221314.contigs.RAST.CDS.871 or ERR2221314.contigs.RAST.CDS.870) and (ERR2221314.contigs.RAST.CDS.867 or ERR2221314.contigs.RAST.CDS.2222) and ERR2221314.contigs.RAST.CDS.868. MetaNetX MNXR4293.
- H+ [extracellular space] + phosphate [extracellular space] <=> H+ [cytosol] + phosphate [cytosol]. Transport of Orthophosphate (EC 3.2.1.18), encoded by ERR2221314.contigs.RAST.CDS.1966. MetaNetX MNXR4295.
- ATP [cytosol] + H2O [cytosol] + (R)-Pantothenate [extracellular space] => ADP [cytosol] + H+ [cytosol] + phosphate [cytosol] + (R)-Pantothenate [cytosol]. Pantothenate transport via ECF transporter, no gene assigned.
- H+ [cytosol] + Diphosphate [cytosol] => H+ [extracellular space] + Diphosphate [extracellular space]. Diphosphate export via proton symport, encoded by ERR2221314.contigs.RAST.CDS.1966. MetaNetX MNXR29077.
- ATP [cytosol] + H2O [cytosol] + L-proline [extracellular space] => ADP [cytosol] + H+ [cytosol] + phosphate [cytosol] + L-proline [cytosol]. L-proline transport via ABC system, encoded by ERR2221314.contigs.RAST.CDS.358 or ERR2221314.contigs.RAST.CDS.357. MetaNetX MNXR4453.
- ATP [cytosol] + H2O [cytosol] + Putrescine [extracellular space] => ADP [cytosol] + H+ [cytosol] + phosphate [cytosol] + Putrescine [cytosol]. Putrescine-ABC transport (EC 3.6.3.31), encoded by (ERR2221314.contigs.RAST.CDS.1641 or ERR2221314.contigs.RAST.CDS.1358 or ERR2221314.contigs.RAST.CDS.2217) and (ERR2221314.contigs.RAST.CDS.1644 or ERR2221314.contigs.RAST.CDS.1357) and (ERR2221314.contigs.RAST.CDS.1355 or ERR2221314.contigs.RAST.CDS.1643) and unknown gene and (ERR2221314.contigs.RAST.CDS.1356 or ERR2221314.contigs.RAST.CDS.1642) and unknown genes. MetaNetX MNXR29076.
- ATP [cytosol] + H2O [cytosol] + Pyridoxamine [extracellular space] => ADP [cytosol] + H+ [cytosol] + phosphate [cytosol] + Pyridoxamine [cytosol]. Pyridoxamine transport via ECF transporter, no gene assigned.
- ATP [cytosol] + H2O [cytosol] + Pyridoxine [extracellular space] => ADP [cytosol] + H+ [cytosol] + phosphate [cytosol] + Pyridoxine [cytosol]. Pyridoxine transport via ECF transporter, no gene assigned.
- ATP [cytosol] + H2O [cytosol] + Pyridoxal [extracellular space] => ADP [cytosol] + H+ [cytosol] + phosphate [cytosol] + Pyridoxal [cytosol]. Pyridoxal transport via ECF transporter, no gene assigned.
- ATP [cytosol] + H2O [cytosol] + Ubiquinone-8 [extracellular space] => ADP [cytosol] + H+ [cytosol] + phosphate [cytosol] + Ubiquinone-8 [cytosol]. Ubiquinone-8 uptake via ABC transporter, no gene assigned.
- H+ [extracellular space] + Riboflavin [extracellular space] <=> H+ [cytosol] + Riboflavin [cytosol]. riboflavin transport in via proton symport reversible, encoded by ERR2221314.contigs.RAST.CDS.2380. MetaNetX MNXR4624.
- Phosphoenolpyruvate [cytosol] + Salicin [extracellular space] => Pyruvate [cytosol] + Salicin 6-phosphate [cytosol]. salicin transport via PEP:Pyr PTS, encoded by ERR2221314.contigs.RAST.CDS.538 and (ERR2221314.contigs.RAST.CDS.1697 or ERR2221314.contigs.RAST.CDS.1597 or ERR2221314.contigs.RAST.CDS.2314) and (ERR2221314.contigs.RAST.CDS.1697 or ERR2221314.contigs.RAST.CDS.1597 or ERR2221314.contigs.RAST.CDS.2314) and (ERR2221314.contigs.RAST.CDS.2314 or ERR2221314.contigs.RAST.CDS.1597 or ERR2221314.contigs.RAST.CDS.1697) and unknown gene. MetaNetX MNXR55898.
- Phosphoenolpyruvate [cytosol] + D-glucitol [extracellular space] => Pyruvate [cytosol] + D-Sorbitol 6-phosphate [cytosol]. D sorbitol transport via PEPPyr PTS, encoded by ERR2221314.contigs.RAST.CDS.703 and ERR2221314.contigs.RAST.CDS.538 and ERR2221314.contigs.RAST.CDS.704 and unknown gene and ERR2221314.contigs.RAST.CDS.705. MetaNetX MNXR4785.
- H+ [extracellular space] + L-serine [extracellular space] <=> H+ [cytosol] + L-serine [cytosol]. L-serine reversible transport via proton symport, no gene assigned. MetaNetX MNXR104352.
- H+ [extracellular space] + sulfate [extracellular space] <=> H+ [cytosol] + sulfate [cytosol]. sulfate transport in via proton symport, encoded by ERR2221314.contigs.RAST.CDS.646 or ERR2221314.contigs.RAST.CDS.443. MetaNetX MNXR4870.
- ATP [cytosol] + H2O [cytosol] + Spermidine [extracellular space] => ADP [cytosol] + H+ [cytosol] + phosphate [cytosol] + Spermidine [cytosol]. spermidine transport via ABC system (EC 3.6.3.31), encoded by (ERR2221314.contigs.RAST.CDS.1641 or ERR2221314.contigs.RAST.CDS.1358 or ERR2221314.contigs.RAST.CDS.2217) and (ERR2221314.contigs.RAST.CDS.1644 or ERR2221314.contigs.RAST.CDS.1357) and (ERR2221314.contigs.RAST.CDS.1643 or ERR2221314.contigs.RAST.CDS.1355) and unknown gene and (ERR2221314.contigs.RAST.CDS.1642 or ERR2221314.contigs.RAST.CDS.1356) and unknown genes. MetaNetX MNXR29075.
- H+ [extracellular space] + Succinate [extracellular space] <=> H+ [cytosol] + Succinate [cytosol]. succinate transport via proton symport, no gene assigned. MetaNetX MNXR4949.
- Phosphoenolpyruvate [cytosol] + Sucrose [extracellular space] => Pyruvate [cytosol] + Sucrose 6-phosphate [cytosol]. sucrose transport via PEP:Pyr PTS (EC 2.7.1.69), encoded by unknown gene and (ERR2221314.contigs.RAST.CDS.1959 or ERR2221314.contigs.RAST.CDS.2320) and (ERR2221314.contigs.RAST.CDS.1959 or ERR2221314.contigs.RAST.CDS.2320) and ERR2221314.contigs.RAST.CDS.538. MetaNetX MNXR4963.
- 5,6,7,8-Tetrahydrofolate [cytosol] => 5,6,7,8-Tetrahydrofolate [extracellular space]. Tetrahydrofolate secretion, no gene assigned.
- ATP [cytosol] + H2O [cytosol] + Thiamin [extracellular space] => ADP [cytosol] + H+ [cytosol] + phosphate [cytosol] + Thiamin [cytosol]. thiamine transport via ABC system, encoded by ERR2221314.contigs.RAST.CDS.1185 and ERR2221314.contigs.RAST.CDS.1186 and unknown gene. MetaNetX MNXR5051.
- H+ [cytosol] + Thiamin [extracellular space] <=> H+ [extracellular space] + Thiamin [cytosol]. Thiamine Transport in via Proton Antiport, encoded by ERR2221314.contigs.RAST.CDS.79. MetaNetX MNXR104829.
- H+ [extracellular space] + L-threonine [extracellular space] <=> H+ [cytosol] + L-threonine [cytosol]. L-threonine reversible transport via proton symport, no gene assigned. MetaNetX MNXR5067.
- H+ [extracellular space] + Trimethylamine N-oxide [extracellular space] <=> H+ [cytosol] + Trimethylamine N-oxide [cytosol]. Trimethylamine N-oxide transport via proton symport, reversible, no gene assigned.
- H+ [extracellular space] + trimethylamine [extracellular space] <=> H+ [cytosol] + trimethylamine [cytosol]. Trimethylamine transport via proton symport, reversible, no gene assigned.
- Phosphoenolpyruvate [cytosol] + Trehalose [extracellular space] => Pyruvate [cytosol] + alpha,alpha-Trehalose 6-phosphate [cytosol]. trehalose transport via PEP:Pyr PTS (EC 2.7.1.69), encoded by (ERR2221314.contigs.RAST.CDS.1159 or ERR2221314.contigs.RAST.CDS.2050) and (ERR2221314.contigs.RAST.CDS.2050 or ERR2221314.contigs.RAST.CDS.1159) and ERR2221314.contigs.RAST.CDS.538 and unknown gene. MetaNetX MNXR5126.
- H+ [extracellular space] + L-tryptophan [extracellular space] <=> H+ [cytosol] + L-tryptophan [cytosol]. L-tryptophan reversible transport via proton symport, no gene assigned. MetaNetX MNXR5145.
- H+ [extracellular space] + Tyramine [extracellular space] <=> H+ [cytosol] + Tyramine [cytosol]. Tyramine transport in via proton symport reversible, no gene assigned.
- H+ [extracellular space] + L-tyrosine [extracellular space] <=> H+ [cytosol] + L-tyrosine [cytosol]. L-tyrosine reversible transport via proton symport, no gene assigned. MetaNetX MNXR5180.
- H+ [extracellular space] + uracil [extracellular space] => H+ [cytosol] + uracil [cytosol]. uracil transport in via proton symport, encoded by ERR2221314.contigs.RAST.CDS.79 or ERR2221314.contigs.RAST.CDS.905.
- H+ [extracellular space] + L-valine [extracellular space] <=> H+ [cytosol] + L-valine [cytosol]. L-valine reversible transport via proton symport, encoded by ERR2221314.contigs.RAST.CDS.2442. MetaNetX MNXR5323.
- H+ [extracellular space] + Xanthine [extracellular space] => H+ [cytosol] + Xanthine [cytosol]. xanthine transport in via proton symport, encoded by ERR2221314.contigs.RAST.CDS.1892.
- ATP [cytosol] + H2O [cytosol] + Zinc [extracellular space] => ADP [cytosol] + H+ [cytosol] + phosphate [cytosol] + Zinc [cytosol]. zinc transport via ABC system (EC 3.6.3.5), encoded by ERR2221314.contigs.RAST.CDS.2591 and ERR2221314.contigs.RAST.CDS.2590 and ERR2221314.contigs.RAST.CDS.2592. MetaNetX MNXR5385.
- L-glutamate [extracellular space] + Sodium [extracellular space] => L-glutamate [cytosol] + Sodium [cytosol]. Major Facilitator (Mfs) Tcdb:2.A.18.6.3, encoded by ERR2221314.contigs.RAST.CDS.1759.
- Chloride [extracellular space] <=> Chloride [cytosol]. Major Facilitator(MFS) TCDB:2.A.1.14.6, encoded by ERR2221314.contigs.RAST.CDS.446. MetaNetX MNXR1218.
- ATP [cytosol] + Cu2+ [extracellular space] + H2O [cytosol] => ADP [cytosol] + Cu2+ [cytosol] + H+ [cytosol] + phosphate [cytosol]. Copper transport via ABC system (EC 3.6.3.4), encoded by ERR2221314.contigs.RAST.CDS.1619 or ERR2221314.contigs.RAST.CDS.600 or ERR2221314.contigs.RAST.CDS.267 or ERR2221314.contigs.RAST.CDS.1114 or ERR2221314.contigs.RAST.CDS.1725. MetaNetX MNXR19990.
- ATP [cytosol] + Cu2+ [cytosol] + H2O [cytosol] => ADP [cytosol] + Cu2+ [extracellular space] + H+ [cytosol] + phosphate [cytosol]. Copper export via ATPase (EC 3.6.3, 3.6.3.4), encoded by ERR2221314.contigs.RAST.CDS.1725 or ERR2221314.contigs.RAST.CDS.1114 or ERR2221314.contigs.RAST.CDS.1619 or ERR2221314.contigs.RAST.CDS.600 or ERR2221314.contigs.RAST.CDS.267. MetaNetX MNXR19990.
- potassium [extracellular space] <=> potassium [cytosol]. potassium transport via uniport reversible (facilitated diffusion), no gene assigned. MetaNetX MNXR3189.
- H+ [extracellular space] + potassium [cytosol] => H+ [cytosol] + potassium [extracellular space]. potassium proton antiporter irreversible, encoded by ERR2221314.contigs.RAST.CDS.1722 or ERR2221314.contigs.RAST.CDS.321.
- potassium [cytosol] + Ammonium [extracellular space] => potassium [extracellular space] + Ammonium [cytosol]. ammonium transport out via K+ antiport, encoded by ERR2221314.contigs.RAST.CDS.791. MetaNetX MNXR83450.
- ATP [cytosol] + H2O [cytosol] + magnesium [extracellular space] => ADP [cytosol] + H+ [cytosol] + magnesium [cytosol] + phosphate [cytosol]. magnesium transport via ABC system (EC 3.6.3.2), no gene assigned. MetaNetX MNXR3513.
- magnesium [cytosol] <=> magnesium [extracellular space]. magnesium transport in/out via permease (no H+), encoded by ERR2221314.contigs.RAST.CDS.2653. MetaNetX MNXR3516.
- ATP [cytosol] + H2O [cytosol] + D-ribose [cytosol] => ADP [cytosol] + H+ [cytosol] + phosphate [cytosol] + D-ribose [extracellular space]. D-ribose transport out via ABC system, encoded by unknown genes and ERR2221314.contigs.RAST.CDS.290. MetaNetX MNXR69860.
- ATP [cytosol] + H2O [cytosol] + D-ribose [extracellular space] => ADP [cytosol] + H+ [cytosol] + phosphate [cytosol] + D-ribose [cytosol]. D-ribose transport via ABC system (EC 3.6.3.17), encoded by unknown genes and ERR2221314.contigs.RAST.CDS.290) or ERR2221314.contigs.RAST.CDS.291. MetaNetX MNXR69860.

Subsystem: Transport, extracellular